A KEGG organism pathway
Organism: Halichoeres trimaculatus (threespot wrasse) (Eukaryotes > Animals > Fishes > other Teleostei)
Genes are placed on KEGG's reference pathway by orthology. The organism may not use every step.
Only part of this genome's gene assignments is listed here.

Interactions and regulation (reference wiring, genes placed by orthology):
  Key: -> activation, -| inhibition, => induced expression, =| repressed expression, --- binding, -+- dissociation, ..> indirect effect, -/- lost interaction, ... state change.
  the complex of wasf1 + brk1 + nckap1l/nckap1 + cyfip1/cyfip2 -> arpc5b group (arpc5b, arpc4, arpc3, arpc1a, arpc1b, arpc2, 141804372 [ARPC5], 141798877 [ARPC4], 141809408 [ARPC1A_B], 141795255 [ACTR2])
  arpc5b group -> actb1/actb2/141790945 [ACTB_G1]
  wnt16 group (wnt16, wnt4, wnt4b, wnt1, wnt5a, wnt5b, wnt6b, wnt7aa, wnt7bb, wnt7ab, wnt10b, wnt10a, wnt11, 141799683 [WNT2], 141810748 [WNT7]) -> the complex of lrp5/lrp6 + fzd10 group (fzd10, fzd9b, fzd8a, fzd5, fzd3a, fzd4, fzd6, 141810014 [FZD2], 141804943 [FZD5_8], 141787488 [FZD3])
  the complex of lrp5/lrp6 + fzd10 group -> dvl3b
  dvl3b -| the complex of gsk3ba + axin1/141804492 [AXIN1]/141804778 [AXIN2] + apc2/apc
  cdh2 group (cdh2, cdh4, cdh5, cdh11, cdh12a, cdh15, cdh16, cdh27, cdh26.1, cdh23, 141788685 [CDH2], 141799037 [CDH4], 141807220 [CDH12], 141798750 [CDH26], 141795603 [CDH1]) -+- ctnnd1 group (ctnnd1, ctnnd2b, ctnnd2a, 141793144 [CTNND1]); ctnnb1/141802772 [CTNNB1]
  ctnnd1 group -> vav1 group (vav1, vav2, vav3a, 141804828 [VAV])
  vav1 group -> 141802785 [CDC42]; rac3b/141807915 [RAC2]
  ctnnb1/141802772 [CTNNB1] -> ctnnb1/141802772 [CTNNB1] (indirect effect)
  ctnnb1/141802772 [CTNNB1] -+- ctnna1/ctnna2
  ctnnb1/141802772 [CTNNB1] -> the complex of lef1/tcf7/tcf7l2 + ep300a group (ep300a, crebbpa, crebbpb, ep300b)
  ctnna1/ctnna2 -| ikbkb group (ikbkb, ikbkg, 141785362 [IKBKA], 141795526 [IKBKA])
  ikbkb group -> nfkbiab/141801800 [NFKBIA] (phosphorylation)
  nfkbiab/141801800 [NFKBIA] -+- the complex of nfkb1 + rela
  rock1/rock2a/141801885 [ROCK2] -> ikbkb group (indirect effect)
  gsk3ba -| ctnnb1/141802772 [CTNNB1] (phosphorylation)
  axin1/141804492 [AXIN1]/141804778 [AXIN2] -> the complex of gsk3ba + apc2/apc + csnk1a1
  ptk2bb/141785763 [PTK2B] -| rac3b/141807915 [RAC2]
  ptk2bb/141785763 [PTK2B] -| gsk3ba (phosphorylation)
  rac3b/141807915 [RAC2] -> wasf1
  cdh2 group --- ctnnb1/141802772 [CTNNB1]; jupa/141809540 [JUP]; ctnnd1 group
  cdh2 group -> egfra/erbb2/141807370 [EGFR]; fgfr1a/141805194 [FGFR1]; met; flt4/kdr; igf1rb/igf1ra; pdgfra/pdgfrb/141791488 [PDGFRB]
  ctnnd1 group -> arhgap35b/arhgap35a
  jupa/141809540 [JUP] --- ctnna1/ctnna2
  ctnna1/ctnna2 --- wtip/limd1a/ajuba; actb1/actb2/141790945 [ACTB_G1]; afdna group (afdna, afdnb, actn4, actn1)
  ctnna1/ctnna2 -> the complex of wwc1 + nf2a/nf2b
  wtip/limd1a/ajuba -> the complex of tead1b group (tead1b, tead1a, tead3b, tead4, tead3a) + yap1/141791970 [YAP1] (indirect effect)
  wtip/limd1a/ajuba -| the complex of lats1/lats2 + mob1a/mob1bb
  the complex of lats1/lats2 + mob1a/mob1bb -| the complex of tead1b group + yap1/141791970 [YAP1] (phosphorylation)
  afdna group --- actb1/actb2/141790945 [ACTB_G1]
  ctnnb1/141802772 [CTNNB1] --- ctnna1/ctnna2
  wwc1 -> the complex of lats1/lats2 + mob1a/mob1bb
  nf2a/nf2b -> sav1
  sav1 -> lats1/lats2 (phosphorylation)
  pcdh7b group (pcdh7b, pcdh9, pcdh20, pcdh1a, pcdh11, pcdh20l, pcdh7a, 141793408 [PCDHD1]) -| ctnnb1/141802772 [CTNNB1]
  pcdh19/141803812 [PCDH12_17_18] -> the complex of gsk3ba + apc2/apc + csnk1a1 (indirect effect)
  141803812 [PCDH12_17_18] -> taok2b group (taok2b, taok3a, taok1b, taok1a, taok3b, taok2a)
  141803812 [PCDH12_17_18] --- cdh2/cdh11/141788685 [CDH2]
  mapk12a group (mapk12a, mapk13, mapk14a, mapk11, mapk12b, 141799070 [P38]) -> the complex of cdh2/141788685 [CDH2] + 141803812 [PCDH12_17_18] + taok2b group
  egfra/erbb2/141807370 [EGFR] -> rras2 group (rras2, rras, mrasa, kras, 141796286 [HRAS], 141809809 [KRAS]) (indirect effect)
  rras2 group -> raf1a
  raf1a -> map2k1/map2k2a/map2k2b (phosphorylation)
  map2k1/map2k2a/map2k2b -> mapk1/mapk3 (phosphorylation)
  141803812 [PCDH12_17_18] --- cdh2/141788685 [CDH2]; the complex of wasf1 + brk1 + nckap1l/nckap1 + cyfip1/cyfip2
  the complex of wasf1 + brk1 + nckap1l/nckap1 + cyfip1/cyfip2 -> arpc5b group
  actb1/actb2/141790945 [ACTB_G1] -> cdh2/141788685 [CDH2]; gabra5 group (gabra5, gabra6b, gabra1, gabra3, gabra2b, gabra6a, gabra4, gabra2a, gabrb3, gabrb2b, gabrb2a, gabrb1, gabrd, gabrg3, gabrg2, gabrg1, gabrp, gabrzb, gabrb4, 141786023 [GABRA], 141786022 [GABRB], 141786024 [GABRG]) (indirect effect)
  pcdh19/141803812 [PCDH12_17_18] --- gabra5 group; the complex of wasf1 + brk1 + nckap1l/nckap1 + cyfip1/cyfip2
  erbin -| shoc2
  shoc2 -> rras2 group
  pkp2 -> yap1/141791970 [YAP1] (indirect effect)
  pcdh15b/141794757 [PCDH15] --- cdh23
  cdh23 --- ush1c/ush1gb/ush1ga
  ush1c/ush1gb/ush1ga --- myo1d group (myo1d, myo1ea, myo1f, myo1ha, myo1eb, myo1g, myo1hb, myo1b, 141791663 [MYO1], 141797651 [MYO1])
  cdh23 --- pcdh15b/141794757 [PCDH15]
  pcdh15b/141794757 [PCDH15] --- the complex of lhfpl5a group (lhfpl5a, lhfpl4a, lhfpl4b, lhfpl5b, lhfpl2a, lhfpl3, 141789880 [LHFPL], 141796526 [LHFPL], 141797994 [LHFPL], 141799722 [LHFPL]) + tmie + tmc5 group (tmc5, tmc3, tmc2b, tmc1, tmc4, tmc2a, tmc6b, tmc8, 141809813 [TMC]) + cib2/141787952 [CIB2]
  wnt16 group -> the complex of lrp5/lrp6 + fzd10 group
  the complex of lrp5/lrp6 + fzd10 group -> ctnnb1/141802772 [CTNNB1] (indirect effect)
  ctnnb1/141802772 [CTNNB1] -> the complex of lef1/tcf7/tcf7l2 + ep300a group
  jupa/141809540 [JUP] -| ctnnb1/141802772 [CTNNB1]
  the complex of pkp3a/pkp2/141788166 [PKP3] + dspa + jupa/141809540 [JUP] --- desmb/desma
  dchs2/dchs1b/141797963 [DCHS1_2] --- fat4/141798368 [FAT4]
  fat4/141798368 [FAT4] --- amotl2a/amotl2b; the complex of mpdz/141803374 [MPDZ] + pals1b/pals1a; rereb/rerea
  celsr3/celsr2/celsr1a --- celsr3/celsr2/celsr1a
  fat1a group (fat1a, fat3b, fat2, fat3a) --- rereb/rerea; nckap1l group (nckap1l, nckap1, cyfip1, cyfip2, brk1, wasf1); enah
  wnt5a/wnt5b/wnt11 -> the complex of celsr3/celsr2/celsr1a + fzd10 group
  the complex of celsr3/celsr2/celsr1a + fzd10 group -> the complex of dvl3b + ankrd6b
  the complex of dvl3b + ankrd6b -> rac3b/141807915 [RAC2] (indirect effect)
  rac3b/141807915 [RAC2] -> mapk8b group (mapk8b, mapk9, mapk8a, mapk10) (indirect effect)

Genes:
  141799683: protein Wnt-2b-A [K00182]
  wnt4 (141791035): wingless-type MMTV integration site family, member 4 [K00408]
  wnt4b (141800777): wingless-type MMTV integration site family, member 4 [K00408]
  wnt5a (141799235): wingless-type MMTV integration site family, member 5 [K00444]
  wnt5b (141810519): wingless-type MMTV integration site family, member 5 [K00444]
  wnt6b (141808838): wingless-type MMTV integration site family, member 6 [K00445]
  wnt7aa (141785702): wingless-type MMTV integration site family, member 7 [K00572]
  wnt7bb (141796415): wingless-type MMTV integration site family, member 7 [K00572]
  wnt7ab (141799079): wingless-type MMTV integration site family, member 7 [K00572]
  141810748: wingless-type MMTV integration site family, member 7 [K00572]
  wnt10b (141799841): wingless-type MMTV integration site family, member 10 [K01357]
  wnt10a (141808814): wingless-type MMTV integration site family, member 10 [K01357]
  wnt11 (141791934): wingless-type MMTV integration site family, member 11 [K01384]
  wnt16 (141810722): wingless-type MMTV integration site family, member 16 [K01558]
  apc2 (141788615): adenomatosis polyposis coli protein [K02085]
  apc (141805088): adenomatosis polyposis coli protein [K02085]
  ctnnb1 (141800257): catenin beta 1 [K02105]
  141802772: catenin beta 1 [K02105]
  141804492: axin 1 [K02157]
  axin1 (141809481): axin 1 [K02157]
  141810014: frizzled 2 [K02235]
  141787488: frizzled 3 [K02329]
  fzd3a (141801700): frizzled 3 [K02329]
  dvl3b (141797697): segment polarity protein dishevelled homolog DVL-3 [K02353]
  fzd4 (141798235): frizzled 4 [K02354]
  141804943: frizzled 5/8 [K02375]
  fzd8a (141807798): frizzled 5/8 [K02375]
  fzd5 (141808055): frizzled 5/8 [K02375]
  fzd6 (141800426): frizzled 6 [K02376]
  nfkb1 (141793613): nuclear factor NF-kappa-B p105 subunit [K02580]
  tcf7 (141791511): transcription factor 7 [K02620]
  141796286: GTPase HRas [K02833]
  fzd10 (141790864): frizzled 9/10 [K02842]
  fzd9b (141798268): frizzled 9/10 [K02842]
  lrp5 (141796270): low density lipoprotein receptor-related protein 5/6 [K03068]
  lrp6 (141810387): low density lipoprotein receptor-related protein 5/6 [K03068]
  gsk3ba (141808289): glycogen synthase kinase 3 beta [K03083; EC 2.7.11.26]
  wnt1 (141799842): wingless-type MMTV integration site family, member 1 [K03209]
  egfra (141804103): epidermal growth factor receptor [K04361; EC 2.7.10.1]
  141807370: epidermal growth factor receptor [K04361; EC 2.7.10.1]
  fgfr1a (141789973): fibroblast growth factor receptor 1 [K04362; EC 2.7.10.1]
  141805194: fibroblast growth factor receptor 1 [K04362; EC 2.7.10.1]
  pdgfra (141789309): platelet-derived growth factor receptor alpha [K04363; EC 2.7.10.1]
  raf1a (141799213): RAF proto-oncogene serine/threonine-protein kinase [K04366; EC 2.7.11.1]
  map2k1 (141796303): mitogen-activated protein kinase kinase 1 [K04368; EC 2.7.12.2]
  map2k2a (141788956): mitogen-activated protein kinase kinase 2 [K04369; EC 2.7.12.2]
  map2k2b (141804398): mitogen-activated protein kinase kinase 2 [K04369; EC 2.7.12.2]
  mapk1 (141790323): mitogen-activated protein kinase 1/3 [K04371; EC 2.7.11.24]
  mapk3 (141808973): mitogen-activated protein kinase 1/3 [K04371; EC 2.7.11.24]
  141804778: axin 2 [K04385]
  141802785: cell division control protein 42 homolog [K04393]
  taok2b (141784865): thousand and one amino acid protein kinase [K04429; EC 2.7.11.1]
  taok3a (141790547): thousand and one amino acid protein kinase [K04429; EC 2.7.11.1]
  taok1b (141791347): thousand and one amino acid protein kinase [K04429; EC 2.7.11.1]
  taok1a (141797605): thousand and one amino acid protein kinase [K04429; EC 2.7.11.1]
  taok3b (141805875): thousand and one amino acid protein kinase [K04429; EC 2.7.11.1]
  taok2a (141809530): thousand and one amino acid protein kinase [K04429; EC 2.7.11.1]
  mapk8b (141784769): mitogen-activated protein kinase 8/9/10 (c-Jun N-terminal kinase) [K04440; EC 2.7.11.24]
  mapk9 (141793069): mitogen-activated protein kinase 8/9/10 (c-Jun N-terminal kinase) [K04440; EC 2.7.11.24]
  mapk8a (141794719): mitogen-activated protein kinase 8/9/10 (c-Jun N-terminal kinase) [K04440; EC 2.7.11.24]
  mapk10 (141805197): mitogen-activated protein kinase 8/9/10 (c-Jun N-terminal kinase) [K04440; EC 2.7.11.24]
  mapk12a (141796791): p38 MAP kinase [K04441; EC 2.7.11.24]
  mapk13 (141799066): p38 MAP kinase [K04441; EC 2.7.11.24]
  141799070: p38 MAP kinase [K04441; EC 2.7.11.24]
  mapk14a (141799353): p38 MAP kinase [K04441; EC 2.7.11.24]
  mapk11 (141810353): p38 MAP kinase [K04441; EC 2.7.11.24]
  mapk12b (141810451): p38 MAP kinase [K04441; EC 2.7.11.24]
  141785362: inhibitor of nuclear factor kappa-B kinase subunit alpha-like [K04467; EC 2.7.11.10]
  141795526: inhibitor of nuclear factor kappa-B kinase subunit alpha-like isoform X1 [K04467; EC 2.7.11.10]
  tcf7l2 (141785597): transcription factor 7-like 2 [K04491]
  lef1 (141804626): lymphoid enhancer-binding factor 1 [K04492]
  ep300a (141785109): E1A/CREB-binding protein [K04498; EC 2.3.1.48]
  crebbpa (141808043): E1A/CREB-binding protein [K04498; EC 2.3.1.48]
  crebbpb (141809112): E1A/CREB-binding protein [K04498; EC 2.3.1.48]
  ep300b (141809301): E1A/CREB-binding protein [K04498; EC 2.3.1.48]
  psen1 (141807062): presenilin 1 [K04505; EC 3.4.23.-]
  prickle2b (141792182): prickle [K04511]
  prickle1a (141797010): prickle [K04511]
  141798881: prickle [K04511]
  prickle3 (141799551): prickle [K04511]
  prickle1b (141810481): prickle [K04511]
  rock1 (141804734): Rho-associated protein kinase 1 [K04514; EC 2.7.11.39]
  psen2 (141807234): presenilin 2 [K04522; EC 3.4.23.-]
  celsr1a (141810547): cadherin EGF LAG seven-pass G-type receptor 1 [K04600]
  celsr2 (141787555): cadherin EGF LAG seven-pass G-type receptor 2 [K04601]
  celsr3 (141799009): cadherin EGF LAG seven-pass G-type receptor 3 [K04602]
  141801800: NF-kappa-B inhibitor alpha [K04734]
  nfkbiab (141807088): NF-kappa-B inhibitor alpha [K04734]
  rela (141811147): transcription factor p65 [K04735]
  scn1ba (141800392): voltage-gated sodium channel type I beta [K04845]
  141800393: voltage-gated sodium channel type I beta [K04845]
  scn1bb (141802905): voltage-gated sodium channel type I beta [K04845]
  scn2b (141798332): voltage-gated sodium channel type II beta [K04846]
  scn3b (141797883): voltage-gated sodium channel type III beta [K04847]
  scn4bb (141792273): voltage-gated sodium channel type IV beta [K04848]
  scn4ba (141798127): voltage-gated sodium channel type IV beta [K04848]
  erbb2 (141784973): receptor tyrosine-protein kinase erbB-2 [K05083; EC 2.7.10.1]
  igf1rb (141788322): insulin-like growth factor 1 receptor [K05087; EC 2.7.10.1]
  igf1ra (141796115): insulin-like growth factor 1 receptor [K05087; EC 2.7.10.1]
  141791488: platelet-derived growth factor receptor beta [K05089; EC 2.7.10.1]
  pdgfrb (141793314): platelet-derived growth factor receptor beta [K05089; EC 2.7.10.1]
  flt4 (141793699): FMS-like tyrosine kinase 4 [K05097; EC 2.7.10.1]
  kdr (141789235): kinase insert domain protein receptor [K05098; EC 2.7.10.1]
  met (141796696): proto-oncogene tyrosine-protein kinase Met [K05099; EC 2.7.10.1]
  ryk (141789224): RYK receptor-like tyrosine kinase [K05128; EC 2.7.10.1]
  141786023: gamma-aminobutyric acid receptor subunit alpha [K05175]
  gabra5 (141789612): gamma-aminobutyric acid receptor subunit alpha [K05175]
  gabra6b (141791389): gamma-aminobutyric acid receptor subunit alpha [K05175]
  gabra1 (141791390): gamma-aminobutyric acid receptor subunit alpha [K05175]
  gabra3 (141791753): gamma-aminobutyric acid receptor subunit alpha [K05175]
  gabra2b (141793372): gamma-aminobutyric acid receptor subunit alpha [K05175]
  gabra6a (141793636): gamma-aminobutyric acid receptor subunit alpha [K05175]
  gabra4 (141793659): gamma-aminobutyric acid receptor subunit alpha [K05175]
  gabra2a (141807009): gamma-aminobutyric acid receptor subunit alpha [K05175]
  141786022: gamma-aminobutyric acid receptor subunit beta [K05181]
  gabrb3 (141789611): gamma-aminobutyric acid receptor subunit beta [K05181]
  gabrb2b (141791521): gamma-aminobutyric acid receptor subunit beta [K05181]
  gabrb2a (141793635): gamma-aminobutyric acid receptor subunit beta [K05181]
  gabrb1 (141807010): gamma-aminobutyric acid receptor subunit beta [K05181]
  gabrd (141799035): gamma-aminobutyric acid receptor subunit delta [K05184]
  141786024: gamma-aminobutyric acid receptor subunit gamma [K05186]
  gabrg3 (141788857): gamma-aminobutyric acid receptor subunit gamma [K05186]
  gabrg2 (141792074): gamma-aminobutyric acid receptor subunit gamma [K05186]
  gabrg1 (141806314): gamma-aminobutyric acid receptor subunit gamma [K05186]
  gabrp (141793412): gamma-aminobutyric acid receptor subunit pi [K05189]
  gabrzb (141795074): gamma-aminobutyric acid receptor subunit pi [K05189]
  gabrb4 (141791751): gamma-aminobutyric acid receptor subunit theta [K05192]
  rereb (141793771): arginine-glutamic acid dipeptide repeats protein [K05628]
  rerea (141798901): arginine-glutamic acid dipeptide repeats protein [K05628]
  141795603: cadherin-1-like [K05689]
  ctnnd1 (141787127): catenin (cadherin-associated protein), delta 1 [K05690]
  141793144: catenin (cadherin-associated protein), delta 1 [K05690]
  ctnna1 (141793097): catenin alpha [K05691]
  ctnna2 (141802823): catenin alpha [K05691]
  141790945: actin beta/gamma 1 [K05692]
  actb1 (141803016): actin beta/gamma 1 [K05692]
  actb2 (141809723): actin beta/gamma 1 [K05692]
  actn4 (141797420): actinin alpha 1/4 [K05699]
  actn1 (141806470): actinin alpha 1/4 [K05699]
  afdna (141801538): afadin [K05702]
  afdnb (141806809): afadin [K05702]
  vav1 (141785653): guanine nucleotide exchange factor VAV [K05730]
  141804828: guanine nucleotide exchange factor VAV [K05730]
  vav2 (141805288): guanine nucleotide exchange factor VAV [K05730]
  vav3a (141807271): guanine nucleotide exchange factor VAV [K05730]
  arhgap35b (141791662): glucocorticoid receptor DNA-binding factor 1 [K05732]
  arhgap35a (141797556): glucocorticoid receptor DNA-binding factor 1 [K05732]
  enah (141801722): enabled [K05746]
  cyfip1 (141788737): cytoplasmic FMR1 interacting protein [K05749]
  cyfip2 (141793278): cytoplasmic FMR1 interacting protein [K05749]
  nckap1l (141790223): NCK-associated protein 1 [K05750]
  nckap1 (141795392): NCK-associated protein 1 [K05750]
  brk1 (141794851): chromosome 3 open reading frame 10 [K05752]
  wasf1 (141801732): WAS protein family, member 1 [K05753]
  arpc5b (141789545): actin related protein 2/3 complex, subunit 5 [K05754]
  141804372: actin related protein 2/3 complex, subunit 5 [K05754]
  arpc4 (141787863): actin related protein 2/3 complex, subunit 4 [K05755]
  141798877: actin related protein 2/3 complex, subunit 4 [K05755]
  arpc3 (141805420): actin related protein 2/3 complex, subunit 3 [K05756]
  arpc1a (141802885): actin related protein 2/3 complex, subunit 1A/1B [K05757]
  arpc1b (141804797): actin related protein 2/3 complex, subunit 1A/1B [K05757]
  141809408: actin related protein 2/3 complex, subunit 1A/1B [K05757]
  arpc2 (141785963): actin related protein 2/3 complex, subunit 2 [K05758]
  141785763: focal adhesion kinase 2 [K05871; EC 2.7.10.2]
  ptk2bb (141801988): focal adhesion kinase 2 [K05871; EC 2.7.10.2]
  pals1b (141802378): MAGUK p55 subfamily member 5 [K06091]
  pals1a (141806822): MAGUK p55 subfamily member 5 [K06091]
  141803374: multiple PDZ domain protein [K06095]
  mpdz (141811061): multiple PDZ domain protein [K06095]
  amotl2a (141789588): angiomotin like [K06104]
  amotl2b (141804883): angiomotin like [K06104]
  psenen (141800467): presenilin enhancer 2 [K06170]
  ncstn (141804871): nicastrin [K06171]
  aph1b (141788380): gamma-secretase subunit APH-1 [K06172]
  cdh5 (141795415): cadherin 5, type 2, VE-cadherin [K06533]
  141791491: 14-3-3 protein epsilon [K06630]
  ywhae1 (141797631): 14-3-3 protein epsilon [K06630]
  mob1a (141790996): MOB kinase activator 1 [K06685]
  mob1bb (141805405): MOB kinase activator 1 [K06685]
  141788685: cadherin 2, type 1, N-cadherin [K06736]
  cdh2 (141803741): cadherin 2, type 1, N-cadherin [K06736]
  cdh4 (141790690): cadherin 4, type 1, R-cadherin [K06797]
  141799037: cadherin 4, type 1, R-cadherin [K06797]
  cdh11 (141794886): cadherin 11, type 2, OB-cadherin [K06803]
  cdh12a (141804088): cadherin 12, type 2, N-cadherin 2 [K06804]
  141807220: cadherin 12, type 2, N-cadherin 2 [K06804]
  cdh15 (141787633): cadherin 15, M-cadherin [K06809]
  cdh16 (141787649): cadherin 16, KSP-cadherin [K06810]
  cdh23 (141794844): cadherin 23 [K06813]
  ikbkb (141789891): inhibitor of nuclear factor kappa-B kinase subunit beta [K07209; EC 2.7.11.10]
  ikbkg (141799941): inhibitor of nuclear factor kappa-B kinase subunit gamma [K07210]
  gja1b (141801695): gap junction alpha-1 protein [K07372]
  desmb (141785864): desmin [K07610]
  desma (141808535): desmin [K07610]
  kras (141796124): GTPase KRas [K07827]
  141809809: GTPase KRas [K07827]
  rras2 (141788374): Ras-related protein R-Ras2 [K07830]
  rras (141809740): Ras-related protein R-Ras2 [K07830]
  mrasa (141808232): Ras-related protein M-Ras [K07831]
  141807915: Ras-related C3 botulinum toxin substrate 2 [K07860]
  rac3b (141784852): Ras-related C3 botulinum toxin substrate 3 [K07861]
  lats1 (141802254): serine/threonine-protein kinase LATS1/2 [K08791; EC 2.7.11.1]
  lats2 (141808774): serine/threonine-protein kinase LATS1/2 [K08791; EC 2.7.11.1]
  csnk1a1 (141793257): casein kinase 1, alpha [K08957; EC 2.7.11.1]
  tead1b (141787584): transcriptional enhancer factor [K09448]
  tead1a (141796132): transcriptional enhancer factor [K09448]
  tead3b (141796983): transcriptional enhancer factor [K09448]
  tead4 (141797110): transcriptional enhancer factor [K09448]
  tead3a (141798808): transcriptional enhancer factor [K09448]
  jupa (141784320): junction plakoglobin [K10056]
  141809540: junction plakoglobin [K10056]
  myo1d (141784944): myosin I [K10356]
  myo1ea (141787783): myosin I [K10356]
  myo1f (141789351): myosin I [K10356]
  myo1ha (141791087): myosin I [K10356]
  141791663: myosin I [K10356]
  141797651: myosin I [K10356]
  myo1eb (141800935): myosin I [K10356]
  myo1g (141803188): myosin I [K10356]
  myo1hb (141805157): myosin I [K10356]
  myo1b (141807979): myosin I [K10356]
  dspa (141804094): desmoplakin [K10381]
  pkp2 (141810693): plakophilin 2 [K12642]
  erbin (141805081): erbb2-interacting protein [K12796]
  141784684: protein phosphatase 1 regulatory subunit 1B [K15494]
  ppp1r1b (141809647): protein phosphatase 1 regulatory subunit 1B [K15494]
  ywhag1 (141791401): 14-3-3 protein gamma/eta [K16198]
  ywhag2 (141797775): 14-3-3 protein gamma/eta [K16198]
  pcdh7b (141784100): protocadherin delta 1 [K16498]
  pcdh9 (141787493): protocadherin delta 1 [K16498]
  pcdh20 (141787960): protocadherin delta 1 [K16498]
  pcdh1a (141791907): protocadherin delta 1 [K16498]
  pcdh11 (141793244): protocadherin delta 1 [K16498]
  141793408: protocadherin delta 1 [K16498]
  pcdh20l (141793908): protocadherin delta 1 [K16498]
  pcdh7a (141805003): protocadherin delta 1 [K16498]
  141803812: protocadherin-8-like [K16499]
  pcdh15b (141784939): protocadherin-15 [K16500]
  141794757: protocadherin-15 [K16500]
  fat1a (141787130): protocadherin Fat 1/3 [K16506]
  fat3b (141791893): protocadherin Fat 1/3 [K16506]
  fat2 (141793979): protocadherin Fat 1/3 [K16506]
  fat3a (141797985): protocadherin Fat 1/3 [K16506]
  dchs2 (141786174): protocadherin-16/23 [K16507]
  dchs1b (141791280): protocadherin-16/23 [K16507]
  141797963: protocadherin-16/23 [K16507]
  fat4 (141793246): protocadherin Fat 4 [K16669]
  141798368: protocadherin Fat 4 [K16669]
  wtip (141787907): LIM domain-containing protein [K16682]
  limd1a (141800250): LIM domain-containing protein [K16682]
  ajuba (141811186): LIM domain-containing protein [K16682]
  nf2a (141790263): merlin [K16684]
  nf2b (141791464): merlin [K16684]
  wwc1 (141791299): protein KIBRA [K16685]
  sav1 (141806047): scaffold protein salvador [K16686]
  141791970: transcriptional coactivator YAP1 [K16687]
  yap1 (141798367): transcriptional coactivator YAP1 [K16687]
  141795255: actin-related protein 2 [K17260]
  141801885: Rho-associated protein kinase 2 [K17388; EC 2.7.11.39]
  rock2a (141806199): Rho-associated protein kinase 2 [K17388; EC 2.7.11.39]
  shoc2 (141807481): leucine-rich repeat protein SHOC2 [K19613]
  ankrd6b (141802431): ankyrin repeat domain-containing protein 6 [K21435]
  ush1c (141796406): harmonin [K21877]
  ush1gb (141785326): Usher syndrome type-1G protein [K21878]
  ush1ga (141810215): Usher syndrome type-1G protein [K21878]
  tmc5 (141784171): transmembrane channel-like protein [K21988]
  tmc3 (141787943): transmembrane channel-like protein [K21988]
  tmc2b (141790200): transmembrane channel-like protein [K21988]
  tmc1 (141790434): transmembrane channel-like protein [K21988]
  tmc4 (141801384): transmembrane channel-like protein [K21988]
  tmc2a (141805511): transmembrane channel-like protein [K21988]
  141809813: transmembrane channel-like protein [K21988]
  tmc6b (141811064): transmembrane channel-like protein [K21988]
  tmc8 (141811077): transmembrane channel-like protein [K21988]
  cdh27 (141789310): cadherin 26 [K22658]
  141798750: cadherin 26 [K22658]
  cdh26.1 (141799832): cadherin 26 [K22658]
  ctnnd2b (141804048): catenin delta-2 [K23491]
  ctnnd2a (141807297): catenin delta-2 [K23491]
  141787952: calcium and integrin-binding protein 2 [K23837]
  cib2 (141797093): calcium and integrin-binding protein 2 [K23837]
  lhfpl5a (141788679): LHFPL tetraspan subfamily member protein [K23893]
  141789880: LHFPL tetraspan subfamily member protein [K23893]
  lhfpl4a (141790018): LHFPL tetraspan subfamily member protein [K23893]
  141796526: LHFPL tetraspan subfamily member protein [K23893]
  141797994: LHFPL tetraspan subfamily member protein [K23893]
  lhfpl4b (141799425): LHFPL tetraspan subfamily member protein [K23893]
  141799722: LHFPL tetraspan subfamily member protein [K23893]
  lhfpl5b (141799758): LHFPL tetraspan subfamily member protein [K23893]
  lhfpl2a (141805211): LHFPL tetraspan subfamily member protein [K23893]
  lhfpl3 (141810908): LHFPL tetraspan subfamily member protein [K23893]
  tmie (141804684): transmembrane inner ear expressed protein [K23907]
  pcdh19 (141793477): protocadherin-19, delta 2 [K28837]
  141788166: plakophilin 3 [K28841]
  pkp3a (141796982): plakophilin 3 [K28841]

Name of this pathway: Cadherin signaling - Halichoeres trimaculatus (threespot wrasse)
KEGG pathway htc04519
